Agmatine biosynthesis in Pseudoxanthomonas indica

Class: Amine and polyamine biosynthesis. Proteins placed by automatic annotation (unreviewed entries).

Sub-pathway: agmatine from L-arginine
Step 1 of 1: arginine decarboxylase (EC 4.1.1.19). Genes: speA (SAMN06296058_1671, A0A1T5KFH7)
  L-arginine + H(+) = agmatine + CO2 [RHEA:17641]
